Sec pathway in Terasakiella SH-1

Genome GCF_004564135.1 (Alphaproteobacteria); 8 of 9 orthologous groups present.

- SecA, Preprotein translocase subunit SecA (COG0653): E4K71_RS10995 (WP_135079509.1, 902 aa)
- SecB, Preprotein translocase subunit SecB (COG1952): E4K71_RS16115 (WP_135081298.1, 165 aa)
- SecE, Preprotein translocase subunit SecE (COG0690): E4K71_RS05135 (WP_135077407.1, 62 aa)
- SecG, Protein translocase subunit SecG (COG1314): E4K71_RS06575 (WP_135077918.1, 131 aa)
- SecY, Preprotein translocase subunit SecY (COG0201): E4K71_RS05340 (WP_135077483.1, 447 aa)
- Srp, Signal recognition particle GTPase Srp/Ffh (COG0541): E4K71_RS17490 (WP_135081786.1, 485 aa)
- FtsY, Signal recognition particle GTPase FtsY (COG0552): E4K71_RS15325 (WP_135081122.1, 312 aa)
- YidC, Membrane protein insertase Oxa1/YidC/SpoIIIJ (COG0706): E4K71_RS17385 (WP_135081746.1, 576 aa)
Not found in this genome: Oxa1 (COG1422)
